Biotin-Carboxyl Carrier Protein Assembly (SMP0361494)

Organism: Capnocytophaga sputigena ATCC 33612
Category: Metabolite Pathway / Metabolic
Propagated by homology from SMP0002079

Reactions among these elements:
1. Adenosine triphosphate + Biotin + Biotin-Carboxyl Carrying Protein => Hydrogen Ion + Adenosine monophosphate + Pyrophosphate + Biotinylated [BCCP monomer]; catalyst: biotin-[acetyl-CoA carboxylase] synthetase
2. Biotinylated [BCCP monomer] => a biotinylated [BCCP dimer]

Genes in the diagram:
accA, accD

Compounds and other labels in the diagram:
a biotinylated [BCCP dimer]; Acetyl-CoA; Adenosine diphosphate; Adenosine monophosphate; Adenosine triphosphate; Biotin; Biotin-Carboxyl Carrying Protein; Biotinylated [BCCP monomer]; carboxylated-biotinylated [BCCP dimer]; Hydrogen carbonate; Hydrogen Ion; Malonyl-CoA; Phosphate; Pyrophosphate; Water

Description:
The assembly of a biotin-carboxyl carrier protein starts with a biotin carboxyl carrier protein monomer interacting with an ATP, and a biotin through a biotin -acetyl-coa-carboxylase ligase resulting in the release of a hydrogen ion, an AMP, a diphosphate and a biotynylated BCCP monomer. The latter compound reacts spontaneously to create a biotinylated BCCP dimer. This compound in turn reacts with a hydrogen carbonate and an ATP driven biotin carboxylase resulting in the release of ADP, a hydrogen Ion , a phosphate and a carboxylated biotinylated BCCP dimer. This complex can be degraded by reacting with water, an acetyl0CoA, and an ATP driven acetyl-CoA carboxyltransferase resulting in the release of a hydrogen ion, a phosphate, an ADP, a malonyl-CoA and a biotynylated BCCP dimer